Organism: Homo sapiens
Evidence: text mining, prediction, high-throughput screens or automatic expansion of pathway diagrams; not curated as such by hand

Text-mined or predicted regulation:
- CDK1 (Cyclin-dependent kinase 1) acts on [this gene product] [NetworKIN; PMID 17570479]
- MAPK8 (Mitogen-activated protein kinase 8) acts on [this gene product] [NetworKIN; PMID 17570479]
- MYB (Transcriptional activator Myb) induces transcription of [this gene product] [ExTRI; PMID 19841262, 20647765]
- Transcription factors without a cited paper, each regulates transcription of [this gene product]: AHR, ARNT, ASCL1, ATF2, ATF3, CEBPB, E2F4, ESRRA, ETV1, FOSL2, FOXA2, FOXK1, GATA1, GATA6, HOXB13, JUND, KDM5B, KLF3, KLF9, LHX2, MAX, MNT, MXI1, MYC, MYCN, NANOG, NFIC, NR3C1, NRF1, ONECUT1, OTX2, PAX6, PBX3, PCGF2, PGR, POU4F2, POU5F1, PPARG, RELA, RXRA, SPIB, STAT3, TBP, TCF7L2, TEAD1, TEAD4, TFAP2A, TFDP1, TP73, TWIST1, USF1, YY1, ZNF217, ZNF384, ZNF750 [ReMap, DoRothEA confidence D]; CEBPA, EGR1, FOS, FOXA1, GATA3, HNF4A, MITF, TAL1 [PAZAR, ReMap, DoRothEA confidence B]; CEBPG, E2F6 [JASPAR, ReMap, DoRothEA confidence C]; CTCF, PRDM14, RUNX1, SPI1, STAT1, TFAP2C, ZNF263 [PAZAR, DoRothEA confidence D]; E2F1 [HOCOMOCO, PAZAR, ReMap, DoRothEA confidence B]; ERG, FOXP1, GABPA, MEIS1, NR2F2, TCF12 [ARACNe-GTEx, ReMap, DoRothEA confidence C]; ETS1 [ARACNe-GTEx, PAZAR, ReMap, DoRothEA confidence B]; GATA2 [ENCODE-proximal, PAZAR, ReMap, DoRothEA confidence B]; NFKB1, SOX2, SOX9 [HOCOMOCO, ReMap, DoRothEA confidence C]
- Phosphorylation at Ser295 by CDK1 [KEA; PMID 17570479]; MAPK8 [KEA; PMID 17570479]

Target: NFIB
Identifier: O00712
Protein name: Nuclear factor 1 B-type